Organism: Arabidopsis halleri
Source: PlantRegMap
Method: promoter motif matches that lie in conserved elements or pass the FunTFBS conservation filter

Targets with a functional binding site (FunTFBS) (18):
Araha.10017s0005, Araha.12397s0017, Araha.12420s0004, Araha.14540s0008, Araha.19350s0004, Araha.22300s0003, Araha.2506s0011, Araha.27834s0005, Araha.27935s0001, Araha.2923s0009, Araha.3353s0007, Araha.4027s0013, Araha.4583s0003, Araha.5498s0017, Araha.58822s0004, Araha.5904s0009, Araha.6604s0004, Araha.8686s0003

Targets with a motif in a conserved element (84):
Araha.6213s0005, Araha.4996s0004, Araha.23444s0002, Araha.3271s0004, Araha.3696s0008, Araha.16265s0008, Araha.4965s0010, Araha.1971s0007, Araha.13660s0003, Araha.10896s0005, Araha.8775s0008, Araha.7206s0013, Araha.0665s0007, Araha.0439s0004, Araha.18948s0003, Araha.4673s0004, Araha.2130s0004, Araha.5540s0004, Araha.4280s0001, Araha.7363s0002, Araha.6740s0003, Araha.23215s0001, Araha.2152s0029, Araha.13143s0001, Araha.8193s0003,
Araha.19152s0003, Araha.3358s0010, Araha.2637s0007, Araha.13360s0001, Araha.22650s0003, Araha.23444s0011, Araha.23444s0007, Araha.15726s0001, Araha.12798s0012, Araha.2117s0011, Araha.3105s0003, Araha.2506s0013, Araha.14319s0005, Araha.20073s0007, Araha.13412s0001, Araha.4860s0005, Araha.9891s0005, Araha.5052s0008, Araha.4280s0002, Araha.8689s0002, Araha.2541s0010, Araha.4194s0004, Araha.4996s0003, Araha.51168s0001, Araha.29531s0007,
Araha.22556s0009, Araha.7389s0009, Araha.3365s0001, Araha.10914s0023, Araha.1602s0001, Araha.0173s0015, Araha.10283s0004, Araha.2637s0006, Araha.7999s0003, Araha.12798s0011, Araha.23435s0001, Araha.11756s0359, Araha.6970s0014, Araha.4229s0008, Araha.39200s0006, Araha.32416s0001, Araha.41871s0001, Araha.2908s0008, Araha.3515s0005, Araha.0665s0006, Araha.15448s0003, Araha.10643s0020, Araha.22650s0004, Araha.6345s0006, Araha.28403s0001,
Araha.1523s0003, Araha.3948s0009, Araha.39200s0002, Araha.1610s0022, Araha.4673s0005, Araha.0783s0020, Araha.6310s0003, Araha.23368s0004, Araha.8671s0003

Regulon: Araha.64421s0001 targets
